Clusters of the STRING functional association network
Organism: Oryctolagus cuniculus

Mixed, incl. Troponin I binding, and Cardiac myofibril: MYBPC3, ACTC1, TPM1, MYH7, MYL2, MYL3
FATZ binding, and Titin-telethonin complex: MYOT, MYOZ1, TCAP, ACTN3, ENSOCUP00000030887, TTN, ACTN2
Mixed, incl. OCRE domain, and NLRP3 inflammasome complex: DQX1, GPATCH4, AGGF1, DHX33, ENSOCUP00000036195, GPATCH2L
Telethonin binding, and Nebulin-like: MYOM3, NRAP, MYOZ2, LMOD2, CSRP3
Mixed, incl. Relaxation of skeletal muscle, and Class XVIII myosin, motor domain: ACTA1, MYO18B, LMOD3, KBTBD13, KLHL40
Myosin II complex, and Mesenchyme migration: MYL9, ACTG2, MYH9, ACTA2, S100A4, G1T4W5_RABIT, MYL12A, MYLK, MYH13, MYH11, LMOD1, ENSOCUP00000030344, ENSOCUP00000031289, ENSOCUP00000031603, ENSOCUP00000035159, MYH10, ENSOCUP00000042061, ENSOCUP00000042786, ENSOCUP00000044587, LOC100349824
Myosin II complex, and Mesenchyme migration: MYL9, ACTG2, ACTA2, MYL12A, MYLK, MYH11, LMOD1, ENSOCUP00000031289, MYH10, LOC100349824
Muscle filament sliding, and Myosin II filament: MYL9, MYL12A, ENSOCUP00000031289, MYH10, LOC100349824
Mixed, incl. Small integral membrane protein 20, and Extraocular skeletal muscle development: G1T4W5_RABIT, ENSOCUP00000030344, ENSOCUP00000031603, ENSOCUP00000035159, ENSOCUP00000042786
Phosphagen metabolic process: CKMT1A, ASB9, CKMT2, CKM, ENSOCUP00000030134, CKB
tRNA methylation: TRDMT1, NSUN3, METTL1, NSUN5, LOC100352086, NSUN7, FTSJ1, TRMT6, WDR4, WDR6, FTSJ1-2, TRMT1, TRMT61A, THADA, NSUN2
Calponin repeat, and Negative regulation of amyloid-beta clearance: SRF, LOC100009332, SMTN, MYOCD, ALG14, CALD1
tRNA methyltransferase complex, and tRNA nucleoside ribose methylation: METTL1, FTSJ1, TRMT6, WDR4, WDR6, FTSJ1-2, TRMT61A, THADA
SoHo domain, and ZASP-like motif: PDLIM3, SORBS3, SORBS1, ENSOCUP00000036860, SORBS2
Class I myosin, motor domain, and MyTH4 domain: MYO1A, PLEKHH3, ENSOCUP00000039758, EFCAB13, MYO1C
Sarcoplasmic reticulum, and Peptidyl-aspartic acid hydroxylation: RYR2, JPH1, CASQ2, FKBP1B, STAC3, SRI, SRL, JPH2, SYPL2, CASQ1, TRDN, LOC108176505, RYR3
Cellular response to caffeine, and Aspartyl beta-hydroxylase/Triadin domain: RYR2, CASQ2, FKBP1B, CASQ1, TRDN, LOC108176505, RYR3
Junctophilin, and STAC1/2/3: JPH1, STAC3, SRL, JPH2, SYPL2
Mixed, incl. calcineurin-NFAT signaling cascade, and Positive regulation of sodium:proton antiporter activity: SLC9A2, SLC9A4, NFATC1, FKBP3, G1SY51_RABIT, NFATC3, SLC9A5, RCAN1, MEF2D, CHP1, CALB2, CIB1, LOC100346147, MEF2A, PPP3CB, G1TTB9_RABIT, G1U4L1_RABIT, PPP3CC, CHP2, NFATC4, IRGC, ENSOCUP00000034581, MYLK2, LOC100351531, TESC, PVALB, NFATC2, PPP3CA, ENSOCUP00000046143, ENSOCUP00000048226
Mixed, incl. calcineurin-NFAT signaling cascade, and Positive regulation of sodium:proton antiporter activity: SLC9A2, SLC9A4, NFATC1, FKBP3, NFATC3, SLC9A5, RCAN1, MEF2D, CHP1, CIB1, LOC100346147, MEF2A, PPP3CB, G1TTB9_RABIT, G1U4L1_RABIT, PPP3CC, CHP2, NFATC4, LOC100351531, TESC, NFATC2, PPP3CA
calcineurin-NFAT signaling cascade: NFATC1, NFATC3, RCAN1, MEF2D, MEF2A, PPP3CB, G1TTB9_RABIT, PPP3CC, NFATC4, NFATC2, PPP3CA
Calcineurin activates NFAT: NFATC1, NFATC3, PPP3CB, PPP3CC, NFATC2, PPP3CA
Positive regulation of sodium:proton antiporter activity, and Sodium/hydrogen exchanger 2/4: SLC9A2, SLC9A4, SLC9A5, CHP1, G1U4L1_RABIT, CHP2
Mixed, incl. Calcium ion binding involved in regulation of cytosolic calcium ion concentration, and Parvalbumin: G1SY51_RABIT, CALB2, ENSOCUP00000034581, MYLK2, PVALB, ENSOCUP00000046143
Mixed, incl. Calcium/phospholipid-binding, and Cavin family: NOS2, ANXA11, S100a10, ANXA6, FER1L5, FPR1, MICALL1, CALML5, CAV2, CAV1, HEBP1, TRIM72, EHD4, ANXA4, CAVIN2, ANXA1, NOSIP, CAVIN4, CAV3, CAVIN1, DYSF, AHNAK, NOS3, EHD1, CAVIN3, ANXA13, S100A6, ENSOCUP00000033648, CAPN3, EHBP1, NOSTRIN, CAMK1G, EHD3, FPR2, ANXA7
Mixed, incl. Cavin family, and Caveolin: NOS2, FER1L5, MICALL1, CALML5, CAV2, CAV1, EHD4, CAVIN2, NOSIP, CAVIN4, CAV3, CAVIN1, NOS3, EHD1, CAVIN3, EHBP1, NOSTRIN, CAMK1G, EHD3
Mixed, incl. Cavin family, and Caveolin: NOS2, CALML5, CAV2, CAV1, CAVIN2, NOSIP, CAVIN4, CAV3, CAVIN1, NOS3, CAVIN3, NOSTRIN, CAMK1G
Caveolin, and Cavin family: CAV2, CAV1, CAV3, CAVIN1, CAVIN3
Mixed, incl. Tetrahydrobiopterin binding, and HR1 repeat superfamily: NOS2, CALML5, NOSIP, NOS3, NOSTRIN, CAMK1G
Domain of unknown function DUF5600, and bMERB domain: MICALL1, EHD4, EHD1, EHBP1, EHD3
tRNA (cytosine-5-)-methyltransferase activity, and rRNA (cytosine-C5-)-methyltransferase activity: TRDMT1, NSUN3, NSUN5, NSUN7, NSUN2
Mixed, incl. Calcium/phospholipid-binding, and Structural molecule activity conferring elasticity: ANXA11, S100a10, ANXA6, FPR1, HEBP1, TRIM72, ANXA4, ANXA1, DYSF, AHNAK, ANXA13, S100A6, ENSOCUP00000033648, CAPN3, FPR2, ANXA7
Mixed, incl. Calcium/phospholipid-binding, and Monocyte activation involved in immune response: ANXA11, S100a10, ANXA6, TRIM72, ANXA4, ANXA1, DYSF, AHNAK, S100A6, CAPN3, ANXA7
Mixed, incl. Monocyte activation involved in immune response, and G1 to G0 transition involved in cell differentiation: S100a10, TRIM72, ANXA1, DYSF, AHNAK, CAPN3
Mixed, incl. Dystrophin-associated glycoprotein complex, and EF hand: SYNC, DES, SGCD, MPZL1, G1SJI4_RABIT, DAG1, SGCZ, DRP2, GDAP1, SSPN, MPZ, UTRN, DMD, SNTB1, SNTG1, SNTB2, SGCA, G1TQ93_RABIT, SBF2, SH3TC2, BSCL2, PRX, DTNA, SNTA1, ENSOCUP00000028673, DTNB, SGCB, FGD4, SGCE, SGCG
Dystrophin-associated glycoprotein complex, and EF hand: SGCD, DAG1, SGCZ, SSPN, UTRN, DMD, SNTB1, SNTG1, SNTB2, SGCA, G1TQ93_RABIT, DTNA, SNTA1, ENSOCUP00000028673, DTNB, SGCB, SGCE, SGCG
Dystrophin-associated glycoprotein complex, and EF hand: SGCD, DAG1, SSPN, UTRN, DMD, SNTB1, SNTG1, SNTB2, SGCA, DTNA, SNTA1, DTNB, SGCG
Dystroglycan complex, and Olfactory nerve structural organization: DAG1, SSPN, DMD, SGCA, SGCG
Syntrophin, and EF hand: SNTB1, SNTG1, SNTB2, DTNA, DTNB
Mixed, incl. Microspike assembly, and Glutathione S-transferase, C-terminal domain: GDAP1, SBF2, SH3TC2, BSCL2, FGD4
